Organism: Xenopus tropicalis

Ligands in cell-cell communication lists:
- il1b: listed by ConnectomeDB2025; inferred from the human pair; PMID 26892022
- ptprd: listed by ConnectomeDB2025; inferred from the human pair; PMID 21926414, 25908590

Receptor: il1rapl1